One subsystem of AGORA2 Desulfovibrio piger ATCC 29098, a genome-scale metabolic model of Desulfovibrio piger ATCC 29098, version 2.01: 15 reactions and 11 genes.

1. L-aspartate oxidase, EC 1.4.3.16
   L-aspartate + H2O + O2 => Hydrogen peroxide + Ammonium + Oxaloacetate  (cytosol)
   Genes: 411464.8.peg.329

2. L-aspartate oxidase, EC 1.4.3.16
   L-aspartate + O2 => Hydrogen peroxide + H+ + Iminoaspartate  (cytosol)
   Genes: 411464.8.329.peg

3. quinolinate synthase, EC 4.1.99.-
   Dihydroxyacetone phosphate + Iminoaspartate => 2 H2O + phosphate + quinolinate(2-)  (cytosol)
   Genes: 411464.8.330.peg

4. Nicotinate-Nucleotide Diphosphorylase (Carboxylating), EC 2.4.2.19
   2 H+ + 5-Phospho-alpha-D-ribose 1-diphosphate + quinolinate(2-) => CO2 + Nicotinate D-ribonucleotide + Diphosphate  (cytosol)
   Genes: 411464.8.331.peg

5. Nicotinate-Nucleotide Adenylyltransferase, EC 2.7.7.1, 2.7.7.18
   ATP + H+ + Nicotinate D-ribonucleotide => Deamino-NAD+ + Diphosphate  (cytosol)
   Genes: 411464.8.1981.peg

6. NAD synthase (nh3), EC 6.3.1.5, 6.3.5.1
   ATP + Deamino-NAD+ + Ammonium => AMP + H+ + NAD+ + Diphosphate  (cytosol)
   Genes: 411464.8.1209.peg

7. NAD Synthase (Glutamine-Hydrolysing), EC 6.3.5.1
   ATP + Deamino-NAD+ + L-glutamine + H2O => AMP + L-glutamate + H+ + NAD+ + Diphosphate  (cytosol)
   Genes: 411464.8.peg.1209

8. Nicotinate-nucleotide dimethylbenzimidazole phosphoribosyltransferase, EC 2.4.2.21
   5,6-Dimethylbenzimidazole + Nicotinate D-ribonucleotide => N1-(5-Phospho-alpha-D-ribosyl)-5,6-dimethylbenzimidazole + H+ + Nicotinate  (cytosol)
   Genes: 411464.8.peg.1904

9. NAPRTase, EC 2.4.2.11
   H+ + Nicotinate + 5-Phospho-alpha-D-ribose 1-diphosphate => Nicotinate D-ribonucleotide + Diphosphate  (cytosol)

10. Nicotinate D-Ribonucleotide Phosphohydrolase, EC 3.1.3.-, 3.1.3.5
   H2O + Nicotinate D-ribonucleotide => Nicotinate D-ribonucleoside + phosphate  (cytosol)
   Genes: 411464.8.peg.558

11. nucleotide phosphatase, EC 2.4.2.1
   H+ + Nicotinate + alpha-D-Ribose 1-phosphate <=> Nicotinate D-ribonucleoside + phosphate  (cytosol)
   Genes: 411464.8.peg.1688

12. L-aspartate oxidase, EC 1.4.3.16
   L-aspartate + FMN => Reduced FMN + H+ + Iminoaspartate  (cytosol)
   Genes: 411464.8.peg.329

13. NAD Kinase, EC 2.7.1.23
   ATP + NAD+ => ADP + H+ + NADP+  (cytosol)
   Genes: 411464.8.peg.1069

14. NAD kinase (dTTP), EC 2.7.1.23
   dTTP + NAD+ => dTDP + H+ + NADP+  (cytosol)
   Genes: 411464.8.peg.1069

15. Purine-Nucleoside Phosphorylase, EC 2.4.2.-, 2.4.2.1
   phosphate + N-Ribosylnicotinamide <=> H+ + Nicotinamide + alpha-D-Ribose 1-phosphate  (cytosol)
   Genes: 411464.8.peg.1688

Subsystem: NAD metabolism